tRNA modification in Desulfotomaculum nigrificans CO-1-SRB

Genome GCF_000214435.1 (Clostridia); 33 of 67 orthologous groups present.

- DusA, tRNA-dihydrouridine synthase (COG0042; EC 1.3.1.91): DESCA_RS00910 (WP_013809462.1, 323 aa)
- MiaA, tRNA A37 N6-isopentenylltransferase MiaA (COG0324; EC 2.5.1.75): DESCA_RS07325 (WP_013810166.1, 315 aa)
- MiaB, tRNA A37 methylthiotransferase MiaB (COG0621; EC 2.8.4.3): DESCA_RS07360 (WP_013810172.1, 459 aa), DESCA_RS07570 (WP_003541300.1, 445 aa), DESCA_RS09680 (WP_013810422.1, 441 aa)
- TsaB, tRNA A37 threonylcarbamoyladenosine modification protein TsaB (COG1214): DESCA_RS02495 (WP_013809637.1, 234 aa)
- TsaC, tRNA A37 threonylcarbamoyladenosine synthetase subunit TsaC/SUA5/YrdC (COG0009; EC 2.7.7.87): DESCA_RS13535 (WP_013810867.1, 354 aa)
- TsaD, tRNA A37 threonylcarbamoyltransferase TsaD (COG0533; EC 2.3.1.234): DESCA_RS02505 (WP_003544445.1, 340 aa)
- TsaE, tRNA A37 threonylcarbamoyladenosine biosynthesis protein TsaE (COG0802): DESCA_RS02490 (WP_198300205.1, 161 aa)
- TcdA, tRNA A37 threonylcarbamoyladenosine dehydratase (COG1179): DESCA_RS11510 (WP_003541901.1, 250 aa)
- TrmD, tRNA G37 N-methylase TrmD (COG0336; EC 2.1.1.228): DESCA_RS05810 (WP_003542944.1, 250 aa)
- MnmA, tRNA U34 2-thiouridine synthase MnmA/TrmU, contains the PP-loop ATPase domain (COG0482; EC 2.8.1.13): DESCA_RS11485 (WP_003541917.1, 366 aa)
- MnmE, tRNA U34 5-carboxymethylaminomethyl modifying GTPase MnmE/TrmE (COG0486): DESCA_RS14035 (WP_013810925.1, 461 aa)
- MnmG, tRNA U34 5-carboxymethylaminomethyl modifying enzyme MnmG/GidA (COG0445): DESCA_RS14030 (WP_003544172.1, 629 aa)
- PcnB, tRNA nucleotidyltransferase/poly(A) polymerase (COG0617; EC 2.7.7.72): DESCA_RS00830 (WP_013809454.1, 472 aa), DESCA_RS10515 (WP_013810513.1, 910 aa)
- QueA, S-adenosylmethionine:tRNA-ribosyltransferase-isomerase (queuine synthetase) (COG0809; EC 2.4.99.17): DESCA_RS06510 (WP_013810083.1, 341 aa)
- QueC, 7-cyano-7-deazaguanine synthase (queuosine biosynthesis) (COG0603; EC 6.3.4.20): DESCA_RS07010 (WP_013810130.1, 228 aa)
- QueD, 6-pyruvoyl-tetrahydropterin synthase (COG0720; EC 4.1.2.50): DESCA_RS07005 (WP_003540962.1, 127 aa)
- QueE, 7-carboxy-7-deazaguanine synthase NrdG/QueE (COG0602; EC:4.3.99.3): DESCA_RS07020 (WP_013810131.1, 247 aa)
- SelU, tRNA 2-selenouridine synthase SelU, contains rhodanese domain (COG2603; EC 2.5.1.-): DESCA_RS07600 (WP_013810205.1, 375 aa)
- SpoU, tRNA G18 (ribose-2'-O)-methylase SpoU (COG0566; EC 2.1.1.34): DESCA_RS01075 (WP_027352133.1, 243 aa), DESCA_RS06305 (WP_013810057.1, 264 aa)
- TadA, tRNA(Arg) A34 adenosine deaminase TadA (COG0590; EC 3.5.4.33): DESCA_RS00155 (WP_027352119.1, 150 aa)
- RluF, tRNA(Tyr)-35 pseudouridylate synthase RluF (COG1187): DESCA_RS10460 (WP_013810506.1, 238 aa)
- Tgt, Queuine/archaeosine tRNA-ribosyltransferase (COG0343; EC 2.4.2.29): DESCA_RS06515 (WP_003541647.1, 370 aa)
- TilS, tRNA(Ile)-lysidine synthase TilS/MesJ or tRNA-C32 2-thiocytidine synthase TtcA (COG0037; EC 6.3.4.19;EC 2.8.1.-): DESCA_RS00625 (WP_013809430.1, 475 aa), DESCA_RS04290 (WP_013809860.1, 252 aa)
- Trm4, tRNA-C34 or C48 C5-methylase Trm4/Trm9 (COG0144; EC:2.1.1.229;EC 2.1.1.-): DESCA_RS06725 (WP_003541077.1, 453 aa), DESCA_RS13745 (WP_013810893.1, 448 aa)
- TrmA, tRNA/tmRNA/rRNA uracil-C5-methylase, TrmA/RlmC/RlmD family (COG2265; EC 2.1.1.35;EC 2.1.1.189;EC 2.1.1.190): DESCA_RS08525 (WP_013810304.1, 148 aa)
- TrmFO, Folate-dependent tRNA-U54 methylase TrmFO/GidA (COG1206; EC 2.1.1.74): DESCA_RS07860 (WP_003541175.1, 443 aa)
- CmoM, tRNA-U34 5-carboxymethoxyuridine methylase CmoM (COG2227; EC:2.1.1.-): DESCA_RS00035 (WP_003545528.1, 312 aa), DESCA_RS04660 (WP_013809899.1, 783 aa), DESCA_RS10100 (WP_234702062.1, 229 aa), DESCA_RS11865 (WP_003540083.1, 251 aa), DESCA_RS14120 (WP_013809896.1, 741 aa), DESCA_RS14210 (WP_013810839.1, 803 aa), DESCA_RS14310 (WP_234702019.1, 44 aa)
- TapT, tRNA-U47 aminocarboxypropyltransferase TapT (COG1187; EC:2.5.1.25): DESCA_RS10460 (WP_013810506.1, 238 aa)
- TrmK, tRNA-A22 N1-methylase (COG2384; EC 2.1.1.217): DESCA_RS09530 (WP_003544311.1, 230 aa)
- TrmL, tRNA(Leu) C34 or U34 (ribose-2'-O)-methylase TrmL, contains SPOUT domain (COG0219; EC 2.1.1.207): DESCA_RS08855 (WP_013810340.1, 152 aa)
- TrmR, tRNA 5-hydroxyU34 O-methylase TrmR/YrrM (COG4122; EC 2.1.1.-): DESCA_RS04945 (WP_003540309.1, 215 aa)
- TruA, tRNA-U38,U39,U40 pseudouridine synthase TruA (COG0101; EC 5.4.99.12): DESCA_RS01360 (WP_013809488.1, 249 aa), DESCA_RS05175 (WP_003543918.1, 245 aa)
- TruB, tRNA-U55 pseudouridine synthase TruB (COG0130; EC 5.4.99.25): DESCA_RS07715 (WP_013810212.1, 310 aa)
Not found in this genome: MiaE (COG4445), Bud32 (COG3642), Pcc1 (COG2892), Trm11 (COG1041), TrmB (COG0220), MnmC (COG4121), QueFC (COG0780), QueG (COG1600), CCA1 (COG1746), Cgi121 (COG1617), Gcd14 (COG2519), Pus10 (COG1258), SEN2 (COG1676), Tan1 (COG1818), Thg1 (COG4021), TiaS (COG1571), TmcA (COG1444), TmcAL (COG1323), Trl1 (COG5324), Trm5 (COG2520), Trm7 (COG0293), TrmJ (COG0565), Dcm (COG0270), CmoB (COG0500), TrmN6 (COG4123), TrmO (COG1720), TrmY (COG1901), Trm1 (COG1867), Trm10 (COG2419), Trm14 (COG0116), TruD (COG0585), Tyw1 (COG0731), Tyw3 (COG1590),  (COG2117)
